Pathway: Selenocompound metabolism - Microbacterium oryzae
KEGG pathway moj00450
Organism: Microbacterium oryzae (Prokaryotes > Bacteria > Actinomycetota > Microbacterium)
Genes are placed on KEGG's reference pathway by orthology. The organism may not use every step.
Class: Metabolism > Metabolism of other amino acids

Reactions
* L-Selenocysteine => L-Alanine + Hydrogen selenide. L-Selenocysteine + Reduced acceptor <=> Hydrogen selenide + L-Alanine + Acceptor (R03599, EC 4.4.1.16). Catalysed by cysteine desulfurase / selenocysteine lyase: sufS (D7D94_02410).
* Selenate => Adenylyl selenate. ATP + Selenate <=> Diphosphate + Adenylyl selenate (R04929, EC 2.7.7.4). Catalysed by sulfate adenylyltransferase subunit 1: D7D94_08035; sulfate adenylyltransferase subunit 2: cysD (D7D94_08030).
* L-Selenocystathionine => Selenohomocysteine. L-Selenocystathionine + H2O <=> Selenohomocysteine + Ammonia + Pyruvate (R04941, EC 4.4.1.13). Catalysed by cysteine-S-conjugate beta-lyase: D7D94_05015.
* Selenohomocysteine => L-Selenomethionine. Selenohomocysteine + 5-Methyltetrahydropteroyltri-L-glutamate <=> L-Selenomethionine + Tetrahydropteroyltri-L-glutamate (R09365, EC 2.1.1.14). Catalysed by 5-methyltetrahydropteroyltriglutamate--homocysteine methyltransferase: D7D94_04550, D7D94_06180, D7D94_11800.
* L-Selenomethionine => Selenomethionyl-tRNA(Met). ATP + L-Selenomethionine + tRNA(Met) <=> AMP + Diphosphate + Selenomethionyl-tRNA(Met) (R04773, EC 6.1.1.10). Catalysed by methionyl-tRNA synthetase: D7D94_00910.
* Selenite => Hydrogen selenide. Hydrogen selenide + 3 NADP+ + 3 H2O <=> Selenite + 3 NADPH + 5 H+ (R03596, EC 1.8.1.9). Catalysed by thioredoxin reductase (NADPH): trxB (D7D94_10490).
* Methylselenic acid => Methaneselenol. 2 NADPH + 2 H+ + Methylselenic acid <=> 2 NADP+ + 2 H2O + Methaneselenol (R09372, EC 1.8.1.9). Catalysed by thioredoxin reductase (NADPH): trxB.
